LOC107421344 targets
Ziziphus jujuba, PlantRegMap

Method: promoter scan with the factor's binding motif, no further support

Genes with the motif in their promoter (721):
LOC107403261, LOC107403289, LOC107403422, LOC107403503, LOC107403529, LOC107403549, LOC107403559, LOC107403584, LOC107403610, LOC107403685, LOC107403691, LOC107403704, LOC107403748, LOC107403762, LOC107403765, LOC107403793, LOC107403855, LOC107403996, LOC107404022, LOC107404047, LOC107404071, LOC107404090, LOC107404091, LOC107404315, LOC107404388,
LOC107404425, LOC107404476, LOC107404529, LOC107404582, LOC107404790, LOC107404923, LOC107404924, LOC107405003, LOC107405061, LOC107405129, LOC107405147, LOC107405160, LOC107405208, LOC107405225, LOC107405290, LOC107405370, LOC107405412, LOC107405416, LOC107405567, LOC107405613, LOC107405631, LOC107405658, LOC107405721, LOC107405742, LOC107405774,
LOC107405820, LOC107405852, LOC107405910, LOC107405961, LOC107405975, LOC107406005, LOC107406065, LOC107406109, LOC107406200, LOC107406299, LOC107406336, LOC107406452, LOC107406462, LOC107406486, LOC107406530, LOC107406554, LOC107406563, LOC107406650, LOC107406653, LOC107406658, LOC107406751, LOC107406964, LOC107406984, LOC107407041, LOC107407087,
LOC107407105, LOC107407204, LOC107407208, LOC107407235, LOC107407308, LOC107407356, LOC107407404, LOC107407481, LOC107407593, LOC107407730, LOC107407872, LOC107407896, LOC107408097, LOC107408307, LOC107408308, LOC107408349, LOC107408496, LOC107408502, LOC107408510, LOC107408512, LOC107408517, LOC107408525, LOC107408535, LOC107408562, LOC107408563,
LOC107408612, LOC107408652, LOC107408736, LOC107408790, LOC107408821, LOC107408847, LOC107409023, LOC107409026, LOC107409031, LOC107409106, LOC107409153, LOC107409319, LOC107409328, LOC107409346, LOC107409441, LOC107409524, LOC107409537, LOC107409540, LOC107409705, LOC107409956, LOC107410160, LOC107410251, LOC107410375, LOC107410380, LOC107410397,
LOC107410399, LOC107410413, LOC107410415, LOC107410475, LOC107410496, LOC107410523, LOC107410575, LOC107410603, LOC107410637, LOC107410722, LOC107410746, LOC107410763, LOC107410777, LOC107411005, LOC107411161, LOC107411174, LOC107411198, LOC107411214, LOC107411215, LOC107411223, LOC107411305, LOC107411343, LOC107411440, LOC107411478, LOC107411480,
LOC107411516, LOC107411547, LOC107411671, LOC107411715, LOC107411862, LOC107411888, LOC107411941, LOC107412050, LOC107412052, LOC107412088, LOC107412103, LOC107412128, LOC107412178, LOC107412224, LOC107412226, LOC107412269, LOC107412326, LOC107412333, LOC107412378, LOC107412379, LOC107412382, LOC107412415, LOC107412455, LOC107412470, LOC107412543,
LOC107412611, LOC107412675, LOC107412697, LOC107412867, LOC107412950, LOC107412961, LOC107412974, LOC107413037, LOC107413080, LOC107413107, LOC107413128, LOC107413250, LOC107413255, LOC107413326, LOC107413365, LOC107413444, LOC107413475, LOC107413476, LOC107413491, LOC107413566, LOC107413576, LOC107413591, LOC107413620, LOC107413675, LOC107413701,
LOC107413707, LOC107413749, LOC107413926, LOC107413955, LOC107414002, LOC107414055, LOC107414056, LOC107414062, LOC107414105, LOC107414135, LOC107414232, LOC107414260, LOC107414372, LOC107414373, LOC107414409, LOC107414470, LOC107414595, LOC107414669, LOC107414745, LOC107414786, LOC107414802, LOC107414812, LOC107414836, LOC107414838, LOC107414934,
LOC107414937, LOC107414940, LOC107415034, LOC107415149, LOC107415171, LOC107415188, LOC107415190, LOC107415194, LOC107415234, LOC107415259, LOC107415351, LOC107415403, LOC107415419, LOC107415452, LOC107415464, LOC107415477, LOC107415530, LOC107415542, LOC107415558, LOC107415591, LOC107415651, LOC107415747, LOC107415767, LOC107415846, LOC107415852,
LOC107415854, LOC107415875, LOC107415880, LOC107415896, LOC107415909, LOC107415946, LOC107416079, LOC107416092, LOC107416097, LOC107416111, LOC107416117, LOC107416150, LOC107416199, LOC107416205, LOC107416251, LOC107416280, LOC107416386, LOC107416400, LOC107416448, LOC107416452, LOC107416456, LOC107416462, LOC107416486, LOC107416493, LOC107416540,
LOC107416541, LOC107416560, LOC107416562, LOC107416791, LOC107416805, LOC107416817, LOC107416967, LOC107417013, LOC107417060, LOC107417107, LOC107417140, LOC107417167, LOC107417211, LOC107417218, LOC107417279, LOC107417299, LOC107417344, LOC107417354, LOC107417389, LOC107417393, LOC107417398, LOC107417460, LOC107417461, LOC107417486, LOC107417516,
LOC107417591, LOC107417651, LOC107417668, LOC107417714, LOC107417717, LOC107417834, LOC107417837, LOC107417847, LOC107417905, LOC107418138, LOC107418140, LOC107418152, LOC107418164, LOC107418232, LOC107418246, LOC107418319, LOC107418320, LOC107418324, LOC107418334, LOC107418338, LOC107418340, LOC107418482, LOC107418497, LOC107418515, LOC107418571,
LOC107418841, LOC107418914, LOC107418953, LOC107419167, LOC107419203, LOC107419282, LOC107419338, LOC107419381, LOC107419480, LOC107419500, LOC107419524, LOC107419534, LOC107419708, LOC107419755, LOC107419766, LOC107419813, LOC107419986, LOC107420033, LOC107420152, LOC107420213, LOC107420349, LOC107420422, LOC107420465, LOC107420490, LOC107420625,
LOC107420640, LOC107420676, LOC107420681, LOC107420725, LOC107420746, LOC107420795, LOC107420800, LOC107420802, LOC107420805, LOC107420855, LOC107420914, LOC107420944, LOC107421016, LOC107421028, LOC107421227, LOC107421352, LOC107421397, LOC107421404, LOC107421452, LOC107421489, LOC107421497, LOC107421534, LOC107421558, LOC107421577, LOC107421604,
LOC107421630, LOC107421657, LOC107421673, LOC107421831, LOC107421838, LOC107421878, LOC107421882, LOC107421905, LOC107421938, LOC107421947, LOC107422296, LOC107422394, LOC107422446, LOC107422502, LOC107422576, LOC107422608, LOC107422690, LOC107422692, LOC107422732, LOC107422758, LOC107422805, LOC107422817, LOC107422878, LOC107422939, LOC107422976,
LOC107423049, LOC107423091, LOC107423182, LOC107423466, LOC107423516, LOC107423527, LOC107423572, LOC107423627, LOC107423656, LOC107423662, LOC107423675, LOC107423694, LOC107423698, LOC107423822, LOC107423829, LOC107423885, LOC107423896, LOC107423920, LOC107423955, LOC107423980, LOC107423981, LOC107424009, LOC107424030, LOC107424044, LOC107424052,
LOC107424080, LOC107424098, LOC107424149, LOC107424158, LOC107424161, LOC107424211, LOC107424261, LOC107424270, LOC107424345, LOC107424370, LOC107424421, LOC107424466, LOC107424492, LOC107424514, LOC107424533, LOC107424600, LOC107424644, LOC107424691, LOC107424849, LOC107424866, LOC107424942, LOC107424955, LOC107424981, LOC107425016, LOC107425039,
LOC107425056, LOC107425107, LOC107425117, LOC107425230, LOC107425297, LOC107425350, LOC107425374, LOC107425538, LOC107425550, LOC107425668, LOC107425701, LOC107425740, LOC107425808, LOC107425827, LOC107425838, LOC107425896, LOC107425952, LOC107425963, LOC107426026, LOC107426029, LOC107426062, LOC107426078, LOC107426139, LOC107426198, LOC107426218,
LOC107426235, LOC107426238, LOC107426258, LOC107426269, LOC107426291, LOC107426303, LOC107426339, LOC107426364, LOC107426384, LOC107426395, LOC107426424, LOC107426441, LOC107426609, LOC107426619, LOC107426627, LOC107426703, LOC107426728, LOC107426774, LOC107426828, LOC107426842, LOC107426918, LOC107426929, LOC107426938, LOC107427013, LOC107427054,
LOC107427118, LOC107427158, LOC107427174, LOC107427215, LOC107427228, LOC107427242, LOC107427306, LOC107427381, LOC107427417, LOC107427478, LOC107427491, LOC107427570, LOC107427677, LOC107427743, LOC107427763, LOC107427839, LOC107427872, LOC107427952, LOC107427976, LOC107427979, LOC107428025, LOC107428053, LOC107428071, LOC107428077, LOC107428082,
LOC107428322, LOC107428411, LOC107428413, LOC107428416, LOC107428441, LOC107428455, LOC107428471, LOC107428489, LOC107428618, LOC107428662, LOC107428675, LOC107428715, LOC107428734, LOC107428770, LOC107428801, LOC107428821, LOC107428871, LOC107428884, LOC107428915, LOC107428941, LOC107428996, LOC107429034, LOC107429038, LOC107429074, LOC107429109,
LOC107429151, LOC107429170, LOC107429176, LOC107429206, LOC107429238, LOC107429258, LOC107429297, LOC107429304, LOC107429313, LOC107429337, LOC107429364, LOC107429371, LOC107429386, LOC107429410, LOC107429428, LOC107429447, LOC107429472, LOC107429572, LOC107429573, LOC107429579, LOC107429584, LOC107429613, LOC107429661, LOC107429673, LOC107429696,
LOC107429718, LOC107429785, LOC107429789, LOC107429791, LOC107429859, LOC107429904, LOC107429949, LOC107429955, LOC107429958, LOC107430063, LOC107430085, LOC107430147, LOC107430156, LOC107430162, LOC107430190, LOC107430239, LOC107430335, LOC107430336, LOC107430403, LOC107430404, LOC107430521, LOC107430564, LOC107430580, LOC107430598, LOC107430604,
LOC107430653, LOC107430842, LOC107430896, LOC107430974, LOC107430980, LOC107430992, LOC107430993, LOC107431053, LOC107431093, LOC107431106, LOC107431135, LOC107431218, LOC107431314, LOC107431320, LOC107431338, LOC107431359, LOC107431364, LOC107431421, LOC107431423, LOC107431459, LOC107431460, LOC107431511, LOC107431519, LOC107431531, LOC107431533,
LOC107431611, LOC107431617, LOC107431643, LOC107431679, LOC107431766, LOC107431776, LOC107431941, LOC107431977, LOC107432014, LOC107432142, LOC107432143, LOC107432163, LOC107432196, LOC107432206, LOC107432273, LOC107432276, LOC107432291, LOC107432300, LOC107432308, LOC107432346, LOC107432391, LOC107432421, LOC107432460, LOC107432540, LOC107432562,
LOC107432650, LOC107432676, LOC107432795, LOC107432799, LOC107432866, LOC107432896, LOC107432950, LOC107432954, LOC107432978, LOC107433051, LOC107433159, LOC107433188, LOC107433227, LOC107433272, LOC107433371, LOC107433402, LOC107433403, LOC107433412, LOC107433526, LOC107433646, LOC107433746, LOC107433798, LOC107433928, LOC107433952, LOC107433967,
LOC107434046, LOC107434054, LOC107434119, LOC107434161, LOC107434189, LOC107434202, LOC107434246, LOC107434270, LOC107434277, LOC107434366, LOC107434385, LOC107434386, LOC107434432, LOC107434450, LOC107434458, LOC107434617, LOC107434634, LOC107434640, LOC107434772, LOC107434777, LOC107434831, LOC107434890, LOC107434943, LOC107434950, LOC107435112,
LOC107435148, LOC107435211, LOC107435247, LOC107435330, LOC107435403, LOC107435424, LOC107435642, LOC107435715, LOC107435751, LOC107435926, LOC107435936, LOC107435949, LOC107435969, TRNAE-CUC, TRNAG-GCC, TRNAG-UCC, TRNAN-GUU, TRNAQ-UUG, TRNAR-ACG, TRNAT-CGU, TRNAV-CAC
